Lanosterol biosynthesis in Podilymbus podiceps

Class: Terpene metabolism. Proteins placed by automatic annotation (unreviewed entries).

Sub-pathway: lanosterol from farnesyl diphosphate
Step 1 of 3: squalene synthase (EC 2.5.1.21). Genes: Fdft1 (PODPOD_R03740, A0A7L0TD18)
  2 (2E,6E)-farnesyl diphosphate + NADPH + H(+) = squalene + 2 diphosphate + NADP(+) [RHEA:32295]
  2 (2E,6E)-farnesyl diphosphate + NADH + H(+) = squalene + 2 diphosphate + NAD(+) [RHEA:32299]
  2 (2E,6E)-farnesyl diphosphate = presqualene diphosphate + diphosphate [RHEA:22672]
  presqualene diphosphate + NADPH + H(+) = squalene + diphosphate + NADP(+) [RHEA:22232]
  presqualene diphosphate + NADH + H(+) = squalene + diphosphate + NAD(+) [RHEA:22228]
Step 2 of 3: squalene monooxygenase (EC 1.14.14.17). Genes: Sqle (PODPOD_R11671, A0A7L0T8X3)
  squalene + reduced [NADPH--hemoprotein reductase] + O2 = (S)-2,3-epoxysqualene + oxidized [NADPH--hemoprotein reductase] + H2O + H(+) [RHEA:25282]
